Pathway: Nucleotide excision repair - Pseudomonas izuensis
KEGG pathway piz03420
Organism: Pseudomonas izuensis (Prokaryotes > Bacteria > other Gammaproteobacteria > Pseudomonas)
The steps and any description are KEGG's general ones. This genome's genes are matched to them by orthology.
Class: Genetic Information Processing > Replication and repair

Genes:
* mfd (LAB08_R16970): transcription-repair coupling factor [K03723; EC 5.6.2.4]
* uvrA (LAB08_R54480): excinuclease ABC subunit UvrA [K03701]
* uvrA (LAB08_R23970): excinuclease ABC subunit UvrA [K03701]
* uvrB (LAB08_R17750): excinuclease ABC subunit UvrB [K03702]
* uvrC (LAB08_R25720): excinuclease ABC subunit UvrC [K03703]
* uvrD (LAB08_R59910): DNA helicase II [K03657; EC 5.6.2.4]
* polA (LAB08_R00540): DNA polymerase I [K02335; EC 2.7.7.7]
* ligB (LAB08_R56610): NAD-dependent DNA ligase LigB [K01972; EC 6.5.1.2]
* ligA (LAB08_R16230): NAD-dependent DNA ligase LigA [K01972; EC 6.5.1.2]
* LAB08_R29890: ATP-dependent DNA helicase [K10844; EC 5.6.2.3]
